Thiamine biosynthesis in Methylorubrum extorquens AM1

Genome GCF_000022685.1 (Alphaproteobacteria); 6 of 11 orthologous groups present.

- ThiC, 4-amino-2-methyl-5-hydroxymethylpyrimidine (HMP) synthase ThiC (COG0422; EC 4.1.99.17): MEXAM1_RS07210 (WP_012752516.1, 630 aa)
- ThiD, Hydroxymethylpyrimidine/phosphomethylpyrimidine kinase (COG0351; EC 2.7.1.49;EC 2.7.4.7): MEXAM1_RS23245 (WP_003601849.1, 268 aa)
- ThiS, Sulfur carrier protein ThiS (COG2104): MEXAM1_RS02060 (WP_003604492.1, 70 aa)
- ThiE, Thiamine monophosphate synthase (COG0352; EC 2.5.1.3): MEXAM1_RS02050 (WP_003604532.1, 205 aa), MEXAM1_RS11210 (WP_012752835.1, 222 aa), MEXAM1_RS23250 (WP_003601846.1, 241 aa)
- ThiG, Thiazole synthase ThiGH, ThiG subunit (COG2022; EC 2.8.1.10): MEXAM1_RS02055 (WP_012752102.1, 273 aa)
- ThiL, Thiamine monophosphate kinase (COG0611; EC 2.7.4.16): MEXAM1_RS15920 (WP_012753256.1, 325 aa)
Not found in this genome: ThiI (COG0301), ThiH (COG1060), ThiM (COG2145), ThiN (COG1564), ThiR (COG1992)
